MapMan bin: RNA processing > mRNA silencing > miRNA pathway > miRNA uridylation and cytidylation > uridylyltransferase (URT1)
Species: Oryza alta
Database: MapMan bin assignment (PLAZA 5.0)
Identifier: 16.9.2.9.2
Parent bin: RNA processing > mRNA silencing > miRNA pathway > miRNA uridylation and cytidylation

Genes assigned to this bin (6):
GWHGAZTO068068, GWHGAZTO016336, GWHGAZTO007492, GWHGAZTO016337, GWHGAZTO068067, GWHGAZTO060154
